S-adenosyl-L-methionine biosynthesis in Spiribacter salinus M19-40

Class: Amino-acid biosynthesis. Proteins placed by automatic annotation (unreviewed entries).

Sub-pathway: S-adenosyl-L-methionine from L-methionine
Step 1 of 1: methionine adenosyltransferase (EC 2.5.1.6). Genes: metK (SPISAL_01660, R4VDM7)
  L-methionine + ATP + H2O = S-adenosyl-L-methionine + phosphate + diphosphate [RHEA:21080]
